One subsystem of AGORA2 Fusicatenibacter saccharivorans ERR1022437, a genome-scale metabolic model of Fusicatenibacter saccharivorans ERR1022437, version 2.01: 12 reactions and 15 genes.

1. D-Fructose 1-Phosphate D-Glyceraldehyde-3-Phosphate-Lyase, EC 4.1.2.13
   D-Fructose 1-phosphate <=> Dihydroxyacetone phosphate + D-Glyceraldehyde  (cytosol)
   Genes: ERR1022437.contigs.RAST.CDS.1367

2. Rhamnulose-1-phosphate aldolase, EC 4.1.2.19
   L-Rhamnulose 1-phosphate <=> Dihydroxyacetone phosphate + (S)-lactaldehyde  (cytosol)
   Genes: ERR1022437.contigs.RAST.CDS.2608

3. Mannose-1-Phosphate Guanylyltransferase (GDP), EC 2.7.7.22
   GDP + H+ + D-Mannose 1-phosphate => GDP-alpha-D-mannose(2-) + phosphate  (cytosol)
   Genes: ERR1022437.contigs.RAST.CDS.1124

4. GDP-D-Mannose Dehydratase, EC 4.2.1.47
   GDP-alpha-D-mannose(2-) => GDP-4-dehydro-6-deoxy-alpha-D-mannose(2-) + H2O  (cytosol)
   Genes: ERR1022437.contigs.RAST.CDS.1122

5. GDP-L-Fucose Synthase, EC 1.1.1.271
   GDP-4-dehydro-6-deoxy-alpha-D-mannose(2-) + H+ + NADPH => GDP-L-fucose(2-) + NADP+  (cytosol)
   Genes: ERR1022437.contigs.RAST.CDS.1123

6. Alpha-galactosidase (EC 3.2.1.22)
   H2O + mannotriose (beta-1,4) <=> D-Galactose + Melibiose  (cytosol)
   Genes: ERR1022437.contigs.RAST.CDS.2616 or ERR1022437.contigs.RAST.CDS.1074 or ERR1022437.contigs.RAST.CDS.736 or ERR1022437.contigs.RAST.CDS.3572

7. Phosphomannomutase, EC 5.4.2.8
   D-Mannose 1-phosphate <=> D-Mannose 6-phosphate  (cytosol)
   Genes: ERR1022437.contigs.RAST.CDS.985

8. Mannose-6-Phosphate Isomerase, EC 5.3.1.8
   D-Mannose 6-phosphate <=> D-Fructose 6-phosphate  (cytosol)
   Genes: ERR1022437.contigs.RAST.CDS.2648 or ERR1022437.contigs.RAST.CDS.3611

9. L-rhamnose isomerase, EC 5.3.1.14
   L-Rhamnose <=> L-Rhamnulose  (cytosol)

10. rhamnulokinase, EC 2.7.1.5
   ATP + L-Rhamnulose => ADP + H+ + L-Rhamnulose 1-phosphate  (cytosol)
   Genes: ERR1022437.contigs.RAST.CDS.2606

11. D-Sorbitol Dehydrogenase (D-Fructose Producing), EC 1.1.1.14, 1.1.1.15
   NAD+ + D-glucitol => D-Fructose + H+ + NADH  (cytosol)

12. Hexokinase (D-Fructose:ATP), EC 2.7.1.1, 2.7.1.4
   ATP + D-Fructose => ADP + D-Fructose 6-phosphate + H+  (cytosol)
   Genes: ERR1022437.contigs.RAST.CDS.2649 or ERR1022437.contigs.RAST.CDS.1468

Genes: ERR1022437.contigs.RAST.CDS.1367, ERR1022437.contigs.RAST.CDS.1123, ERR1022437.contigs.RAST.CDS.1122, ERR1022437.contigs.RAST.CDS.2649, ERR1022437.contigs.RAST.CDS.1468, ERR1022437.contigs.RAST.CDS.1124, ERR1022437.contigs.RAST.CDS.2648, ERR1022437.contigs.RAST.CDS.3611, ERR1022437.contigs.RAST.CDS.2616, ERR1022437.contigs.RAST.CDS.1074, ERR1022437.contigs.RAST.CDS.736, ERR1022437.contigs.RAST.CDS.3572, ERR1022437.contigs.RAST.CDS.985, ERR1022437.contigs.RAST.CDS.2606, ERR1022437.contigs.RAST.CDS.2608

Subsystem: Fructose and mannose metabolism